Organism: Saccharopolyspora karakumensis. Proteins placed by automatic annotation (unreviewed entries).

Member: 3-hydroxyacyl-CoA dehydrogenase (EC 1.1.1.35). Genes: E1202_08365 (A0A4R5BXT0), E1202_05715 (A0A4R5C421), E1202_00715 (A0A4R5C5B3)
  a (3S)-3-hydroxyacyl-CoA + NAD(+) = a 3-oxoacyl-CoA + NADH + H(+) [RHEA:22432]
Other members. Genes: E1202_23290 (A0A4R5BGQ1)

Pathway: fatty acid beta-oxidation (lipid metabolism) in Saccharopolyspora karakumensis.
